Fatty acid biosynthesis in Desulfovibrio legallii

Class: Lipid metabolism. Proteins placed by automatic annotation (unreviewed entries).

Member: enoyl-[acyl-carrier-protein] reductase (NADH) (EC 1.3.1.9). Genes: SAMN05192586_104129 (A0A1G7KJ53), EB812_11510 (A0A6H3F998)
  a 2,3-saturated acyl-[ACP] + NAD(+) = a (2E)-enoyl-[ACP] + NADH + H(+) [RHEA:10240]
Member: beta-ketoacyl-[acyl-carrier-protein] synthase III (EC 2.3.1.180). Genes: fabH (SAMN05192586_11115, A0A1G7NAI5), fabH (EB812_01385, A0A6H3FED8)
  malonyl-[ACP] + acetyl-CoA + H(+) = 3-oxobutanoyl-[ACP] + CO2 + CoA [RHEA:12080]
Member: 3-oxoacyl-[acyl-carrier-protein] reductase (EC 1.1.1.100). Genes: SAMN05192586_11116 (A0A1G7NAR7), fabG (EB812_01390, A0A6H3FDE8)
  a (3R)-hydroxyacyl-[ACP] + NADP(+) = a 3-oxoacyl-[ACP] + NADPH + H(+) [RHEA:17397]
Member: beta-ketoacyl-[acyl-carrier-protein] synthase I (EC 2.3.1.41); beta-ketoacyl-[acyl-carrier-protein] synthase II (EC 2.3.1.179). Genes: SAMN05192586_11118 (A0A1G7NB68), fabF (EB812_01400, A0A6H3FAX1)
  a fatty acyl-[ACP] + malonyl-[ACP] + H(+) = a 3-oxoacyl-[ACP] + holo-[ACP] + CO2 [RHEA:22836]
  (9Z)-hexadecenoyl-[ACP] + malonyl-[ACP] + H(+) = 3-oxo-(11Z)-octadecenoyl-[ACP] + holo-[ACP] + CO2 [RHEA:55040]
Other members. Genes: acpP (SAMN05192586_11117, A0A1G7NCW1), acpP (EB812_01395, A0A6H3FE13)
